Organism: Zeimonas arvi. Proteins placed by automatic annotation (unreviewed entries).

Sub-pathway: 5-phospho-alpha-D-ribose 1-diphosphate from D-ribose 5-phosphate (route I)
Step 1 of 1: ribose-phosphate diphosphokinase (EC 2.7.6.1). Genes: prs (FHP08_11810, A0A5C8NW71)
  D-ribose 5-phosphate + ATP = 5-phospho-alpha-D-ribose 1-diphosphate + AMP + H(+) [RHEA:15609]

Pathway: 5-phospho-alpha-D-ribose 1-diphosphate biosynthesis (metabolic intermediate biosynthesis) in Zeimonas arvi.
